# Carotenoid biosynthesis - Anabaena sp. WA102
KEGG pathway awa00906
Organism: Anabaena sp. WA102 (Prokaryotes > Bacteria > Cyanobacteriota > Anabaena)
The steps and any description are KEGG's general ones. This genome's genes are matched to them by orthology.
Class: Metabolism > Metabolism of terpenoids and polyketides

Lycopene biosynthesis, geranylgeranyl-PP => lycopene (module M00097, complete in this genome):
(1) Geranylgeranyl diphosphate => Prephytoene diphosphate. 2 Geranylgeranyl diphosphate <=> Diphosphate + Prephytoene diphosphate (R02065, EC 2.5.1.32). Catalysed by 15-cis-phytoene synthase: AA650_04100.
(2) Prephytoene diphosphate => 15-cis-Phytoene. Prephytoene diphosphate <=> Diphosphate + 15-cis-Phytoene (R04218, EC 2.5.1.32). Catalysed by 15-cis-phytoene synthase: AA650_04100.
(3) 15-cis-Phytoene => 15,9'-dicis-Phytofluene. 15-cis-Phytoene + Plastoquinone <=> 15,9'-dicis-Phytofluene + Plastoquinol (R09653, EC 1.3.5.5). Catalysed by 15-cis-phytoene desaturase: AA650_04095.
(4) 15,9'-dicis-Phytofluene => 9,15,9'-tricis-zeta-Carotene. 15,9'-dicis-Phytofluene + Plastoquinone <=> 9,15,9'-tricis-zeta-Carotene + Plastoquinol (R09654, EC 1.3.5.5). Catalysed by 15-cis-phytoene desaturase: AA650_04095.
(5) 9,15,9'-tricis-zeta-Carotene <=> 9,9'-dicis-zeta-Carotene (R09655, EC 5.2.1.12). Catalysed by zeta-carotene isomerase: AA650_15905.
(6) 9,9'-dicis-zeta-Carotene => 7,9,9'-tricis-Neurosporene. 9,9'-dicis-zeta-Carotene + Quinone <=> 7,9,9'-tricis-Neurosporene + Hydroquinone (R09656, EC 1.3.5.6). Catalysed by zeta-carotene desaturase: AA650_01540.
(7) 7,9,9'-tricis-Neurosporene => 7,9,7',9'-tetracis-Lycopene. 7,9,9'-tricis-Neurosporene + Quinone <=> 7,9,7',9'-tetracis-Lycopene + Hydroquinone (R09658, EC 1.3.5.6). Catalysed by zeta-carotene desaturase: AA650_01540.
(8) 7,9,7',9'-tetracis-Lycopene <=> Lycopene (R07512, EC 5.2.1.13). Catalysed by prolycopene isomerase: AA650_14375.
(9) From the product of step 2: 15-cis-Phytoene => all-trans-Phytofluene. Reaction R09692. No gene is listed for this step.
(10) all-trans-Phytofluene => all-trans-zeta-Carotene. all-trans-Phytofluene + Acceptor <=> all-trans-zeta-Carotene + Reduced acceptor (R04787, EC 1.3.5.5). Catalysed by 15-cis-phytoene desaturase: AA650_04095.
(11) all-trans-zeta-Carotene => all-trans-Neurosporene. all-trans-zeta-Carotene + Reduced acceptor + Oxygen <=> all-trans-Neurosporene + 2 H2O + Acceptor (R04798, EC 1.3.5.6). Catalysed by zeta-carotene desaturase: AA650_01540.
(12) all-trans-Neurosporene => Lycopene. all-trans-Neurosporene + Reduced acceptor + Oxygen <=> Lycopene + Acceptor + 2 H2O (R04800, EC 1.3.5.6). Catalysed by zeta-carotene desaturase: AA650_01540.

Zeaxanthin biosynthesis, lycopene => beta-carotene => zeaxanthin (module M01045, complete in this genome):
(1) Lycopene <=> gamma-Carotene (R05341, EC 5.5.1.19). Catalysed by lycopene cyclase CruA: AA650_07590; lycopene cyclase CruP: AA650_15095.
(2) gamma-Carotene <=> beta-Carotene (R03824, EC 5.5.1.19). Catalysed by lycopene cyclase CruA: AA650_07590; lycopene cyclase CruP: AA650_15095.
(3) beta-Carotene => beta-Cryptoxanthin. beta-Carotene + 2 Reduced ferredoxin + H+ + Oxygen <=> beta-Cryptoxanthin + 2 Oxidized ferredoxin + H2O (R07558, EC 1.14.13.-). Catalysed by beta-carotene hydroxylase: AA650_13155.
(4) beta-Cryptoxanthin => Zeaxanthin. beta-Cryptoxanthin + 2 Reduced ferredoxin + H+ + Oxygen <=> Zeaxanthin + 2 Oxidized ferredoxin + H2O (R07559, EC 1.14.13.-). Catalysed by beta-carotene hydroxylase: AA650_13155.

Further reactions:
  Prephytoene diphosphate => 15-cis-Phytoene. Prephytoene diphosphate <=> all-trans-Phytoene + Diphosphate (R07270, EC 2.5.1.32). Catalysed by 15-cis-phytoene synthase: AA650_04100.
  15-cis-Phytoene => all-trans-Phytofluene. all-trans-Phytoene + Acceptor <=> all-trans-Phytofluene + Reduced acceptor (R04786, EC 1.3.5.5). Catalysed by 15-cis-phytoene desaturase: AA650_04095.
  (2'S)-Deoxymyxol 2'-alpha-L-fucoside <=> (3R,2'S)-Myxol 2'-alpha-L-fucoside (R07556, EC 1.14.13.-). Catalysed by beta-carotene hydroxylase: AA650_13155.
  (2'S)-Deoxymyxol 2'-(2,4-di-O-methyl-alpha-L-fucoside) <=> (3R,2'S)-Myxol 2'-(2,4-di-O-methyl-alpha-L-fucoside) (R07554, EC 1.14.13.-). Catalysed by beta-carotene hydroxylase: AA650_13155.
  beta-Carotene <=> Echinenone (R12179). Catalysed by beta-carotene ketolase (CrtO type): AA650_08520.
  Echinenone => 3'-Hydroxyechinenone. Echinenone + 2 Reduced ferredoxin + H+ + Oxygen <=> 3'-Hydroxyechinenone + 2 Oxidized ferredoxin + H2O (R07561, EC 1.14.13.-). Catalysed by beta-carotene hydroxylase: AA650_13155.
  Echinenone <=> Canthaxanthin (R12180). Catalysed by beta-carotene ketolase (CrtO type): AA650_08520.
  Zeaxanthin => Zeaxanthin diglucoside. Zeaxanthin + 2 UDP-glucose <=> Zeaxanthin diglucoside + 2 UDP (R07574, EC 2.4.1.276). Catalysed by zeaxanthin glucosyltransferase: AA650_13800.

Modules complete in this genome:
  Lycopene biosynthesis, geranylgeranyl-PP => lycopene (M00097)
  Zeaxanthin biosynthesis, lycopene => beta-carotene => zeaxanthin (M01045)
